Pyruvate fermentation to lactate in Nanchangia anserum

Class: Fermentation. Proteins placed by automatic annotation (unreviewed entries).

Sub-pathway: (S)-lactate from pyruvate
Step 1 of 1: L-lactate dehydrogenase (EC 1.1.1.27). Genes: ldh (H8R10_08465, A0A8I0GDI1)
  (S)-lactate + NAD(+) = pyruvate + NADH + H(+) [RHEA:23444]
